Organism: Vibrio aerogenes CECT 7868. Proteins placed by automatic annotation (unreviewed entries).

Sub-pathway: D-ribose 5-phosphate from D-ribulose 5-phosphate (non-oxidative stage)
Step 1 of 1: ribose-5-phosphate isomerase (EC 5.3.1.6). Genes: rpiA (VA7868_01764, A0A1M5YIP7)
  aldehydo-D-ribose 5-phosphate = D-ribulose 5-phosphate [RHEA:14657]

Sub-pathway: D-glyceraldehyde 3-phosphate and beta-D-fructose 6-phosphate from D-ribose 5-phosphate and D-xylulose 5-phosphate (non-oxidative stage)
Step 2 of 3: transaldolase (EC 2.2.1.2). Genes: tal (VA7868_02852, A0A1M5ZK74)
  D-sedoheptulose 7-phosphate + D-glyceraldehyde 3-phosphate = D-erythrose 4-phosphate + beta-D-fructose 6-phosphate [RHEA:17053]

Sub-pathway: D-ribulose 5-phosphate from D-glucose 6-phosphate (oxidative stage)
Step 1 of 3: glucose-6-phosphate dehydrogenase (NADP(+)) (EC 1.1.1.49); glucose-6-phosphate dehydrogenase [NAD(P)(+)] (EC 1.1.1.363). Genes: zwf (VA7868_00236, A0A1M5V1E8)
  D-glucose 6-phosphate + NADP(+) = 6-phospho-D-glucono-1,5-lactone + NADPH + H(+) [RHEA:15841]
Step 3 of 3: phosphogluconate dehydrogenase (NADP(+)-dependent, decarboxylating) (EC 1.1.1.44). Genes: gndA (VA7868_03350, A0A1M5ZXA4)
  6-phospho-D-gluconate + NADP(+) = D-ribulose 5-phosphate + CO2 + NADPH [RHEA:10116]

Pathway: pentose phosphate pathway (carbohydrate degradation) in Vibrio aerogenes CECT 7868.
